CTP biosynthesis via de novo pathway in Paraburkholderia megapolitana

Class: Pyrimidine metabolism. Proteins placed by automatic annotation (unreviewed entries).

Sub-pathway: UDP from UMP (UMPK route)
Step 1 of 1: UMP kinase (EC 2.7.4.22). Genes: pyrH (SAMN05192543_105305, A0A1I3NAI3)
  UMP + ATP = UDP + ADP [RHEA:24400]

Sub-pathway: CTP from UDP
Step 2 of 2: CTP synthase (glutamine hydrolyzing) (EC 6.3.4.2). Genes: pyrG (SAMN05192543_105416, A0A1I3NL00)
  UTP + L-glutamine + ATP + H2O = CTP + L-glutamate + ADP + phosphate + 2 H(+) [RHEA:26426]
  L-glutamine + H2O = L-glutamate + NH4(+) [RHEA:15889]
  UTP + NH4(+) + ATP = CTP + ADP + phosphate + 2 H(+) [RHEA:16597]
